L-leucine biosynthesis in Desulfomicrobium baculatum DSM 4028

Class: Amino-acid biosynthesis. Proteins placed by automatic annotation (unreviewed entries).

Sub-pathway: L-leucine from 3-methyl-2-oxobutanoate
Step 1 of 4: 2-isopropylmalate synthase (EC 2.3.3.13). Genes: leuA (Dbac_1743, C7LW16)
  3-methyl-2-oxobutanoate + acetyl-CoA + H2O = (2S)-2-isopropylmalate + CoA + H(+) [RHEA:21524]
Step 2 of 4: 3-isopropylmalate dehydratase (EC 4.2.1.33). Genes: leuD (Dbac_1741, C7LW14), leuC (Dbac_1742, C7LW15)
  (2R,3S)-3-isopropylmalate = (2S)-2-isopropylmalate [RHEA:32287]
Step 3 of 4: 3-isopropylmalate dehydrogenase (EC 1.1.1.85). Genes: leuB (Dbac_1740, C7LW13)
  (2R,3S)-3-isopropylmalate + NAD(+) = 4-methyl-2-oxopentanoate + CO2 + NADH [RHEA:32271]
Step 4 of 4: branched-chain-amino-acid transaminase (EC 2.6.1.42). Genes: ilvE (Dbac_0193, C7LT96)
  L-isoleucine + 2-oxoglutarate = (S)-3-methyl-2-oxopentanoate + L-glutamate [RHEA:24801]
  L-leucine + 2-oxoglutarate = 4-methyl-2-oxopentanoate + L-glutamate [RHEA:18321]
  L-valine + 2-oxoglutarate = 3-methyl-2-oxobutanoate + L-glutamate [RHEA:24813]
